Guanine degradation in Litoreibacter ascidiaceicola

Class: Purine metabolism. Proteins placed by automatic annotation (unreviewed entries).

Sub-pathway: xanthine from guanine
Step 1 of 1: guanine deaminase (EC 3.5.4.3). Genes: SAMN05444273_104404 (A0A1M5A0Y6)
  guanine + H2O + H(+) = xanthine + NH4(+) [RHEA:14665]
